Organism: Bacillus aquiflavi. Proteins placed by automatic annotation (unreviewed entries).

Member: tRNA (guanine(46)-N(7))-methyltransferase (EC 2.1.1.33). Genes: trmB (G4D64_10795, A0A6B3W1W8)
  guanosine(46) in tRNA + S-adenosyl-L-methionine = N(7)-methylguanosine(46) in tRNA + S-adenosyl-L-homocysteine [RHEA:42708]

Pathway: N(7)-methylguanine-tRNA biosynthesis (trna modification) in Bacillus aquiflavi.
